Organism: Utricularia gibba
Source: MapMan bin assignment (PLAZA 5.0)

Alpha chain (1):
unitig_8.g3148

Beta chain (1):
unitig_26.g10628

MapMan bin: Lipid metabolism > fatty acid biosynthesis > citrate shuttle > ATP-dependent citrate lyase heterodimer
Identifier: 5.1.1.2
Parent bin: Lipid metabolism > fatty acid biosynthesis > citrate shuttle
Child terms with annotated genes: Lipid metabolism > fatty acid biosynthesis > citrate shuttle > ATP-dependent citrate lyase heterodimer > alpha chain (1); Lipid metabolism > fatty acid biosynthesis > citrate shuttle > ATP-dependent citrate lyase heterodimer > beta chain (1)
